Vradi04g03190 targets
Vigna radiata, PlantRegMap

Method: promoter motif matches that lie in conserved elements or pass the FunTFBS conservation filter

Targets with a functional binding site (FunTFBS) (3):
Vradi0214s00090, Vradi0201s00130, Vradi04g10160

Targets with a motif in a conserved element (48):
Vradi0023s00300 Vradi0023s00350 Vradi0043s00500 Vradi0048s00680 Vradi0100s00070 Vradi0153s00040 Vradi0158s00500 Vradi0161s00010 Vradi0169s00260 Vradi0170s00150 Vradi01g02690 Vradi01g02840 Vradi01g02850 Vradi01g05760 Vradi01g07010 Vradi01g07370 Vradi01g08120 Vradi01g13720 Vradi0228s00030 Vradi0228s00170 Vradi02g05920 Vradi02g11890 Vradi03g04900 Vradi0468s00010 Vradi04g04100
Vradi04g08110 Vradi05g01800 Vradi05g07230 Vradi05g07450 Vradi05g09320 Vradi06g10780 Vradi07g04900 Vradi07g08020 Vradi07g14700 Vradi07g20310 Vradi07g29400 Vradi08g01990 Vradi08g02300 Vradi08g10630 Vradi08g21450 Vradi09g00530 Vradi09g01240 Vradi09g07140 Vradi10g07500 Vradi11g02580 Vradi11g02600 Vradi11g05190 Vradi11g12220
